Organism: Nocardioides marmotae. Proteins placed by automatic annotation (unreviewed entries).

Member: phosphogluconate dehydratase (EC 4.2.1.12). Genes: edd (GGQ22_14275, A0A6I3JDX0)
  6-phospho-D-gluconate = 2-dehydro-3-deoxy-6-phospho-D-gluconate + H2O [RHEA:17277]

Pathway: Entner-Doudoroff pathway (carbohydrate metabolism) in Nocardioides marmotae.
